2341084.3 (emmamglass/ProbioticsAndWomensHealth): Drug metabolism - cytochrome P450
Organism: Mycobacterium attenuatum
10 reactions and 19 genes.
The model file names no subsystems; reactions are grouped by the subsystem or pathway that their identifiers have in BiGG, VMH, KEGG or MetaCyc, so a group may be only a fragment of its pathway.
The model names genes by KEGG entries, such as mkn:MKAN_07995. These are probably homologs, not this organism's own genes.

- 2-Phenyl-1,3-propanediol monocarbamate + NAD <-> 3-Carbamoyl-2-phenylpropionaldehyde + NADH + H+ in the cytosol. 2-phenyl-1,3-propanediol monocarbamate:NAD+ oxidoreductase (EC 1.1.1.1), encoded by mkn:MKAN_07995 or bts:Btus_1061 or mmi:MMAR_2782 or mfj:MFLOJ_58300 or mkn:MKAN_03160 or pact:CA264_20025 or lbj:LBJ_2359 or nfa:NFA_35620 or rpb:RPB_1148 or mkn:MKAN_11295 or lil:LA_0325 or mkn:MKAN_00545 or mdx:BTO20_12475 or mmi:MMAR_0405.
- H2O + NAD + 3-Carbamoyl-2-phenylpropionaldehyde <-> 3-Carbamoyl-2-phenylpropionic acid + NADH + 2 H+ in the cytosol. 3-carbamoyl-2-phenylpropionaldehyde:NAD+ oxidoreductase (EC 1.2.1.5), encoded by rhb:NY08_3164.
- 4-Hydroxy-5-phenyltetrahydro-1,3-oxazin-2-one + NAD -> 5-Phenyl-1,3-oxazinane-2,4-dione + NADH + H+ in the cytosol. 4-hydroxy-5-phenyltetrahydro-1,3-oxazin-2-one:NAD+ oxidoreductase (EC 1.1.1.1), encoded by mkn:MKAN_07995 or bts:Btus_1061 or mmi:MMAR_2782 or mfj:MFLOJ_58300 or mkn:MKAN_03160 or pact:CA264_20025 or lbj:LBJ_2359 or nfa:NFA_35620 or rpb:RPB_1148 or mkn:MKAN_11295 or lil:LA_0325 or mkn:MKAN_00545 or mdx:BTO20_12475 or mmi:MMAR_0405.
- Aldophosphamide + NADH + H+ <-> Alcophosphamide + NAD in the cytosol. alcophosphamide:NAD+ oxidoreductase (EC 1.1.1.1), encoded by mkn:MKAN_07995 or bts:Btus_1061 or mmi:MMAR_2782 or mfj:MFLOJ_58300 or mkn:MKAN_03160 or pact:CA264_20025 or lbj:LBJ_2359 or nfa:NFA_35620 or rpb:RPB_1148 or mkn:MKAN_11295 or lil:LA_0325 or mkn:MKAN_00545 or mdx:BTO20_12475 or mmi:MMAR_0405.
- H2O + NAD + Aldophosphamide <-> Carboxyphosphamide + NADH + 2 H+ in the cytosol. carboxyphosphamide:NAD+ oxidoreductase (EC 1.2.1.5), encoded by rhb:NY08_3164.
- H2O + NADP + Aldophosphamide <-> NADPH + 2 H+ + Carboxyphosphamide in the cytosol. carboxyphosphamide:NADP+ oxidoreductase (EC 1.2.1.5), encoded by rhb:NY08_3164.
- GSH + Aldophosphamide <-> 4-Glutathionyl cyclophosphamide + H2O in the cytosol. 4-Glutathionyl Cyclophosphamide Hydrolase (EC 2.5.1.18), encoded by syr:SynRCC307_0797.
- Demethylcitalopram + H2O + O2 -> Methanamine + Citalopram aldehyde + H2O2 in the cytosol. Demethylcitalopram:Oxygen Oxidoreductase(Deaminating)(Flavin-Containing) (EC 1.4.3.4), encoded by mkn:MKAN_07765 or mkn:MKAN_03485 or mkn:MKAN_22055.
- Citalopram + H2O + O2 <-> (CH3)2NH + H2O2 + Citalopram aldehyde in the cytosol. Citalopram:oxygen oxidoreductase(deaminating)(flavin-containing) (EC 1.4.3.4), encoded by mkn:MKAN_07765 or mkn:MKAN_03485 or mkn:MKAN_22055.
- Didemethylcitalopram + H2O + O2 -> NH3 + H2O2 + Citalopram aldehyde in the cytosol. Didemethylcitalopram:Oxygen Oxidoreductase(Deaminating)(Flavin-Containing) (EC 1.4.3.4), encoded by mkn:MKAN_07765 or mkn:MKAN_03485 or mkn:MKAN_22055.

Genes: mkn:MKAN_07995, bts:Btus_1061, mmi:MMAR_2782, mfj:MFLOJ_58300, mkn:MKAN_03160, pact:CA264_20025, lbj:LBJ_2359, nfa:NFA_35620, rpb:RPB_1148, mkn:MKAN_11295, lil:LA_0325, mkn:MKAN_00545, mdx:BTO20_12475, mmi:MMAR_0405, rhb:NY08_3164, syr:SynRCC307_0797, mkn:MKAN_07765, mkn:MKAN_03485, mkn:MKAN_22055